# RNA processing > RNA modification > RNA 5'-end processing > RNA-dependent RNase P complex > component RPP38/POP3

Organism: Beta vulgaris subsp. vulgaris
Source: MapMan bin assignment (MapMan store resource 534)

Genes assigned to this bin (1):
- bv6_128640_mycg

Identifier: 16.2.1.2.3
Parent bin: RNA processing > RNA modification > RNA 5'-end processing > RNA-dependent RNase P complex
